Organism: Morus notabilis
Source: PlantRegMap
Method: promoter scan with the factor's binding motif, no further support

Genes with the motif in their promoter (121):
L484_021953, L484_018541, L484_020116, L484_027114, L484_004999, L484_001644, L484_025552, L484_000477, L484_011332, L484_007116, L484_020545, L484_009178, L484_002150, L484_007458, L484_002867, L484_016718, L484_024881, L484_027052, L484_017092, L484_023236, L484_019264, L484_003109, L484_000307, L484_021625, L484_027372,
L484_014166, L484_012179, L484_008294, L484_003629, L484_011586, L484_015667, L484_017861, L484_003919, L484_002525, L484_015423, L484_027239, L484_024075, L484_018142, L484_005587, L484_003108, L484_002823, L484_002907, L484_009550, L484_002824, L484_022486, L484_003340, L484_026747, L484_001277, L484_002501, L484_007737,
L484_002969, L484_024433, L484_015234, L484_020223, L484_002908, L484_009945, L484_022764, L484_005356, L484_027177, L484_025855, L484_010890, L484_006338, L484_018312, L484_006760, L484_021214, L484_001501, L484_014171, L484_018925, L484_024147, L484_026397, L484_022766, L484_020450, L484_018557, L484_012507, L484_003299,
L484_010977, L484_023008, L484_017881, L484_014741, L484_009469, L484_012256, L484_002026, L484_019502, L484_005073, L484_009385, L484_003739, L484_014132, L484_009284, L484_009159, L484_022742, L484_022069, L484_014286, L484_006670, L484_014797, L484_012815, L484_012349, L484_015675, L484_009688, L484_023295, L484_027354,
L484_004129, L484_016826, L484_003591, L484_001278, L484_017867, L484_026860, L484_013944, L484_022208, L484_019270, L484_026617, L484_009144, L484_022836, L484_003443, L484_000722, L484_023811, L484_004133, L484_025874, L484_018854, L484_017227, L484_023185, L484_004806

Regulon: L484_020528 targets
